Target: Stam
Organism: Rattus norvegicus (translated from human by orthology)
Evidence: text mining, prediction, high-throughput screens or automatic expansion of pathway diagrams; not curated as such by hand
Identifier: A0A0G2K9W6

Text-mined or predicted regulation:
Egfr acts on Stam [BEL-Large-Corpus; PMID 15951569]
Transcription factors without a cited paper, each regulates transcription of Stam: Esr1, Ets1, Fos, Foxa1, Gata2, Gata3, Hnf4a, Mitf, Spi1, Tal1, Tfap2c [PAZAR, DoRothEA confidence D]; Fosl1, Snapc4 [ReMap, DoRothEA confidence D]; Max [ENCODE-proximal]